Glutathione biosynthesis in Mixta gaviniae

Class: Sulfur metabolism. Proteins placed by automatic annotation (unreviewed entries).

Sub-pathway: glutathione from L-cysteine and L-glutamate
Step 1 of 2: glutamate--cysteine ligase (EC 6.3.2.2). Genes: gshA (C2E15_16645, A0A2L0IIZ3)
  L-cysteine + L-glutamate + ATP = gamma-L-glutamyl-L-cysteine + ADP + phosphate + H(+) [RHEA:13285]
Step 2 of 2: glutathione synthase (EC 6.3.2.3). Genes: gshB (C2E15_17380, A0A2L0IJC5)
  gamma-L-glutamyl-L-cysteine + glycine + ATP = glutathione + ADP + phosphate + H(+) [RHEA:13557]
